A KEGG organism pathway
Organism: Spiroplasma alleghenense (Prokaryotes > Bacteria > Mycoplasmatota > Spiroplasma)
The steps and any description are KEGG's general ones. This genome's genes are matched to them by orthology.

Reactions
  L-Selenocysteine => L-Alanine + Hydrogen selenide. L-Selenocysteine + Reduced acceptor <=> Hydrogen selenide + L-Alanine + Acceptor (R03599, EC 4.4.1.16). Catalysed by cysteine desulfurase / selenocysteine lyase: sufS (SALLE_v1c06500).
  Hydrogen selenide => Selenophosphoric acid. ATP + Hydrogen selenide + H2O <=> AMP + Selenophosphoric acid + Orthophosphate (R03595, EC 2.7.9.3). Catalysed by selenide, water dikinase: selD (SALLE_v1c01960).
  L-Seryl-tRNA(Sec) + Selenophosphoric acid => L-Selenocysteinyl-tRNA(Sec). L-Seryl-tRNA(Sec) + Selenophosphoric acid <=> L-Selenocysteinyl-tRNA(Sec) + Orthophosphate (R08219, EC 2.9.1.1). Catalysed by L-seryl-tRNA(Ser) seleniumtransferase: selA (SALLE_v1c01950).
  L-Selenocystathionine => Selenohomocysteine. L-Selenocystathionine + H2O <=> Selenohomocysteine + Ammonia + Pyruvate (R04941, EC 4.4.1.13). Catalysed by cysteine-S-conjugate beta-lyase: patB (SALLE_v1c11110).
  L-Selenomethionine => Selenomethionyl-tRNA(Met). ATP + L-Selenomethionine + tRNA(Met) <=> AMP + Diphosphate + Selenomethionyl-tRNA(Met) (R04773, EC 6.1.1.10). Catalysed by methionyl-tRNA synthetase: metS (SALLE_v1c02230).
  Selenite => Hydrogen selenide. Hydrogen selenide + 3 NADP+ + 3 H2O <=> Selenite + 3 NADPH + 5 H+ (R03596, EC 1.8.1.9). Catalysed by thioredoxin reductase (NADPH): trxB (SALLE_v1c01580).
  Methylselenic acid => Methaneselenol. 2 NADPH + 2 H+ + Methylselenic acid <=> 2 NADP+ + 2 H2O + Methaneselenol (R09372, EC 1.8.1.9). Catalysed by thioredoxin reductase (NADPH): trxB.

The pathway described above: Selenocompound metabolism - Spiroplasma alleghenense
KEGG pathway salx00450
Class: Metabolism > Metabolism of other amino acids
